Enterobactin biosynthesis in Mesorhizobium kowhaii

Class: Siderophore biosynthesis. Proteins placed by automatic annotation (unreviewed entries).

Member. Genes: B5V02_06510 (A0A2W7C9I1), B5V02_20955 (A0A2W7CJB9)
  apo-[aryl-carrier protein] + CoA = holo-[aryl-carrier protein] + adenosine 3',5'-bisphosphate + H(+) [RHEA:48404]
  apo-[peptidyl-carrier protein] + CoA = holo-[peptidyl-carrier protein] + adenosine 3',5'-bisphosphate + H(+) [RHEA:46228]
